MapMan bin: Phytohormone action > abscisic acid > conjugation and degradation > abscisic acid hydroxylase
Species: Malus domestica
Database: MapMan bin assignment (PLAZA 5.0)
Identifier: 11.1.3.2
Parent bin: Phytohormone action > abscisic acid > conjugation and degradation

Genes assigned to this bin (8):
MD15G1082600, MD08G1101400, MD03G1088100, MD02G1171600, MD06G1010900, MD16G1285900, MD15G1283400, MD05G1081400
